Organism: Agrococcus jejuensis. Proteins placed by automatic annotation (unreviewed entries).

Sub-pathway: IMP from 5-formamido-1-(5-phospho-D-ribosyl)imidazole-4-carboxamide
Step 1 of 1: IMP cyclohydrolase (EC 3.5.4.10); phosphoribosylaminoimidazolecarboxamide formyltransferase (EC 2.1.2.3). Genes: purH (SAMN04489720_0905, A0A1G8BD13)
  IMP + H2O = 5-formamido-1-(5-phospho-D-ribosyl)imidazole-4-carboxamide [RHEA:18445]
  (6R)-10-formyltetrahydrofolate + 5-amino-1-(5-phospho-beta-D-ribosyl)imidazole-4-carboxamide = 5-formamido-1-(5-phospho-D-ribosyl)imidazole-4-carboxamide + (6S)-5,6,7,8-tetrahydrofolate [RHEA:22192]

Sub-pathway: N(1)-(5-phospho-D-ribosyl)glycinamide from 5-phospho-alpha-D-ribose 1-diphosphate
Step 1 of 2: amidophosphoribosyltransferase (EC 2.4.2.14). Genes: purF (SAMN04489720_2045, A0A1G8EHI7)
  5-phospho-beta-D-ribosylamine + L-glutamate + diphosphate = 5-phospho-alpha-D-ribose 1-diphosphate + L-glutamine + H2O [RHEA:14905]
Step 2 of 2: phosphoribosylamine--glycine ligase (EC 6.3.4.13). Genes: purD (SAMN04489720_2034, A0A1G8EGS6)
  5-phospho-beta-D-ribosylamine + glycine + ATP = N(1)-(5-phospho-beta-D-ribosyl)glycinamide + ADP + phosphate + H(+) [RHEA:17453]

Sub-pathway: N(2)-formyl-N(1)-(5-phospho-D-ribosyl)glycinamide from N(1)-(5-phospho-D-ribosyl)glycinamide (10-formyl THF route)
Step 1 of 1: phosphoribosylglycinamide formyltransferase 1 (EC 2.1.2.2). Genes: SAMN04489720_0906 (A0A1G8BCR5)
  N(1)-(5-phospho-beta-D-ribosyl)glycinamide + (6R)-10-formyltetrahydrofolate = N(2)-formyl-N(1)-(5-phospho-beta-D-ribosyl)glycinamide + (6S)-5,6,7,8-tetrahydrofolate + H(+) [RHEA:15053]

Sub-pathway: 5-amino-1-(5-phospho-D-ribosyl)imidazole from N(2)-formyl-N(1)-(5-phospho-D-ribosyl)glycinamide
Step 1 of 2: phosphoribosylformylglycinamidine synthase (EC 6.3.5.3). Genes: purL (SAMN04489720_2026, A0A1G8EG44), purS (SAMN04489720_2031, A0A1G8EGF3)
  N(2)-formyl-N(1)-(5-phospho-beta-D-ribosyl)glycinamide + L-glutamine + ATP + H2O = 2-formamido-N(1)-(5-O-phospho-beta-D-ribosyl)acetamidine + L-glutamate + ADP + phosphate + H(+) [RHEA:17129]
Step 1 of 2: phosphoribosylformylglycinamidine synthase (EC 6.3.5.3); glutaminase (EC 3.5.1.2). Genes: purQ (SAMN04489720_2030, A0A1G8EGC3)
  N(2)-formyl-N(1)-(5-phospho-beta-D-ribosyl)glycinamide + L-glutamine + ATP + H2O = 2-formamido-N(1)-(5-O-phospho-beta-D-ribosyl)acetamidine + L-glutamate + ADP + phosphate + H(+) [RHEA:17129]
  L-glutamine + H2O = L-glutamate + NH4(+) [RHEA:15889]
Step 2 of 2: phosphoribosylformylglycinamidine cyclo-ligase (EC 6.3.3.1). Genes: purM (SAMN04489720_2053, A0A1G8EI56)
  2-formamido-N(1)-(5-O-phospho-beta-D-ribosyl)acetamidine + ATP = 5-amino-1-(5-phospho-beta-D-ribosyl)imidazole + ADP + phosphate + H(+) [RHEA:23032]

Sub-pathway: 5-amino-1-(5-phospho-D-ribosyl)imidazole-4-carboxylate from 5-amino-1-(5-phospho-D-ribosyl)imidazole (N5-CAIR route)
Step 1 of 2: 5-(carboxyamino)imidazole ribonucleotide synthase (EC 6.3.4.18). Genes: purK (SAMN04489720_2469, A0A1G8FGI0)
  5-amino-1-(5-phospho-beta-D-ribosyl)imidazole + hydrogencarbonate + ATP = 5-carboxyamino-1-(5-phospho-D-ribosyl)imidazole + ADP + phosphate + 2 H(+) [RHEA:19317]
Step 2 of 2: 5-(carboxyamino)imidazole ribonucleotide mutase (EC 5.4.99.18). Genes: purE (SAMN04489720_2470, A0A1G8FGR0)
  5-carboxyamino-1-(5-phospho-D-ribosyl)imidazole + H(+) = 5-amino-1-(5-phospho-D-ribosyl)imidazole-4-carboxylate [RHEA:13193]

Sub-pathway: 5-amino-1-(5-phospho-D-ribosyl)imidazole-4-carboxamide from 5-amino-1-(5-phospho-D-ribosyl)imidazole-4-carboxylate
Step 1 of 2: phosphoribosylaminoimidazolesuccinocarboxamide synthase (EC 6.3.2.6). Genes: purC (SAMN04489720_2033, A0A1G8EH78)
  5-amino-1-(5-phospho-D-ribosyl)imidazole-4-carboxylate + L-aspartate + ATP = (2S)-2-[5-amino-1-(5-phospho-beta-D-ribosyl)imidazole-4-carboxamido]succinate + ADP + phosphate + 2 H(+) [RHEA:22628]

Sub-pathway: formate from 10-formyl-5,6,7,8-tetrahydrofolate
Step 1 of 1: formyltetrahydrofolate deformylase (EC 3.5.1.10). Genes: purU (SAMN04489720_0875, A0A1G8BBP6)
  (6R)-10-formyltetrahydrofolate + H2O = (6S)-5,6,7,8-tetrahydrofolate + formate + H(+) [RHEA:19833]

Pathway: IMP biosynthesis via de novo pathway (purine metabolism) in Agrococcus jejuensis.
